Organism: Homo sapiens

Predicted complexes listed under this subunit:
1. [this subunit], RHOH [hu.MAP3]

Subunit: IFNA10